One subsystem of EMBL GEMs Paenibacillus naphthalenovorans 32O Y, a genome-scale metabolic model of Paenibacillus naphthalenovorans 32O Y: 3 reactions and 4 genes.
The model file names no subsystems; reactions are grouped by the subsystem or pathway that their identifiers have in BiGG, VMH, KEGG or MetaCyc, so a group may be only a fragment of its pathway.

1. Menaquinone:FAD oxidoreductase
   FADH2 + Menaquinone 8 → FAD + Menaquinol 8  (cytosol)
   Genes: (WP_062408185.1 and WP_062410261.1 and WP_062410262.1) or (WP_062410261.1 and WP_062410262.1 and WP_062410976.1)

2. Flavodoxin : nadp reductase
   2 Flavodoxin reduced + H+ + NADH + 2 NADP+ ⇌ 2 Flavodoxin semi oxidized + NAD+ + 2 NADPH  (cytosol)

3. NAD:FAD oxidoreductase
   FADH2 + 2 NAD+ + Ferredoxin (reduced form 4:2) ⇌ FAD + 2 NADH + Ferredoxin (oxidized form 4:2)  (cytosol)
   Genes: WP_062410261.1 and WP_062410262.1

Subsystem: Energy Metabolism